Lipid metabolism > glycerolipid metabolism > phosphatidylethanolamine biosynthesis > CDP-ethanolamine pathway > CTP:phosphorylethanolamine cytidylyltransferase
Lotus japonicus, MapMan bin assignment (MapMan store resource 543)

Identifier: 5.2.4.1.3
Parent bin: Lipid metabolism > glycerolipid metabolism > phosphatidylethanolamine biosynthesis > CDP-ethanolamine pathway

Genes assigned to this bin (2):
- lotjagi1g1v0461600
- lotjagi4g1v0440000
